Lipoprotein biosynthesis (signal peptide cleavage) in Immundisolibacter cernigliae

Class: Protein modification. Proteins placed by automatic annotation (unreviewed entries).

Other members. Genes: lspA (PG2T_10930, A0A1B1YV47)
